Organism: Tepidimonas alkaliphilus. Proteins placed by automatic annotation (unreviewed entries).

Sub-pathway: prephenate from chorismate
Step 1 of 1: chorismate mutase (EC 5.4.99.5); prephenate dehydratase (EC 4.2.1.51). Genes: pheA (Talka_02196, A0A554W438)
  chorismate = prephenate [RHEA:13897]
  prephenate + H(+) = 3-phenylpyruvate + CO2 + H2O [RHEA:21648]

Pathway: prephenate biosynthesis (metabolic intermediate biosynthesis) in Tepidimonas alkaliphilus.
